Pathway: Bacterial chemotaxis - Franconibacter pulveris
KEGG pathway fpul02030
Organism: Franconibacter pulveris (Prokaryotes > Bacteria > Enterobacteria > Franconibacter)
Genes are placed on KEGG's reference pathway by orthology. The organism may not use every step.
Class: Cellular Processes > Cell motility

Interactions and regulation (reference wiring, genes placed by orthology)
- Key: -> activation, -| inhibition, => induced expression, =| repressed expression, --- binding, -+- dissociation, ..> indirect effect, -/- lost interaction, ... state change.
- cheA -> cheY; ACBV55_14035 [cheB]; ACBV55_04570 [cheV] (phosphorylation)
- ACBV55_14035 [cheB] -> tsr group (tsr, tar, tap, ACBV55_01750 [mcp], ACBV55_02040 [mcp], ACBV55_02240 [mcp], ACBV55_04305 [mcp], ACBV55_05350 [mcp], ACBV55_08170 [mcp], ACBV55_09630 [mcp], ACBV55_17290 [mcp], ACBV55_02110 [tsr], ACBV55_02270 [tsr], ACBV55_11340 [tsr], ACBV55_10805 [tar], ACBV55_19740 [tar], ACBV55_10485 [trg], ACBV55_10705 [trg]); ACBV55_01705 [aer]/ACBV55_19745 [aer] (demethylation, inhibition)
- ACBV55_01705 [aer]/ACBV55_19745 [aer] -> the complex of cheW + cheA
- tsr group -> the complex of cheW + cheA
- cheY ..> the complex of fliN + fliM + fliG
- the complex of fliN + fliM + fliG ..> the complex of motA + motB
- cheR -> tsr group; ACBV55_01705 [aer]/ACBV55_19745 [aer] (methylation, inhibition)
- cheZ -| cheY (dephosphorylation)
- fliN -| cheY (dephosphorylation)
- Maltose -> malE
- malE -> tar/ACBV55_10805 [tar]/ACBV55_19740 [tar]
- tar/ACBV55_10805 [tar]/ACBV55_19740 [tar] -> the complex of cheW + cheA
- D-Ribose -> rbsB/ACBV55_01650 [rbsB]
- rbsB/ACBV55_01650 [rbsB] -> ACBV55_10485 [trg]/ACBV55_10705 [trg]
- ACBV55_10485 [trg]/ACBV55_10705 [trg] -> the complex of cheW + cheA
- D-Galactose -> mglB
- mglB -> ACBV55_10485 [trg]/ACBV55_10705 [trg]
- Dipeptide -> dppA/ACBV55_04285 [dppA]/ACBV55_10750 [dppA]
- dppA/ACBV55_04285 [dppA]/ACBV55_10750 [dppA] -> tap
- tap -> the complex of cheW + cheA
- Serine -> ACBV55_02110 [tsr] group (tsr, ACBV55_02110 [tsr], ACBV55_02270 [tsr], ACBV55_11340 [tsr])
- ACBV55_02110 [tsr] group -> the complex of cheW + cheA
- L-Aspartate -> tar/ACBV55_10805 [tar]/ACBV55_19740 [tar]

Genes
- ACBV55_01750: methyl-accepting chemotaxis protein [K03406]
- ACBV55_02040: methyl-accepting chemotaxis protein [K03406]
- ACBV55_02240: methyl-accepting chemotaxis protein [K03406]
- ACBV55_04305: methyl-accepting chemotaxis protein [K03406]
- ACBV55_05350: methyl-accepting chemotaxis protein [K03406]
- ACBV55_08170: methyl-accepting chemotaxis protein [K03406]
- ACBV55_09630: methyl-accepting chemotaxis protein [K03406]
- ACBV55_17290: methyl-accepting chemotaxis protein [K03406]
- ACBV55_02110: methyl-accepting chemotaxis protein [K05874]
- ACBV55_02270: methyl-accepting chemotaxis protein [K05874]
- tsr (ACBV55_02720): (GenBank) methyl-accepting chemotaxis protein [K05874]
- ACBV55_11340: methyl-accepting chemotaxis protein [K05874]
- ACBV55_10805: methyl-accepting chemotaxis protein [K05875]
- tar (ACBV55_14050): (GenBank) methyl-accepting chemotaxis protein II [K05875]
- ACBV55_19740: methyl-accepting chemotaxis protein [K05875]
- ACBV55_10485: methyl-accepting chemotaxis protein [K05876]
- ACBV55_10705: methyl-accepting chemotaxis protein [K05876]
- tap (ACBV55_14045): (GenBank) methyl-accepting chemotaxis protein IV [K05877]
- ACBV55_01705: methyl-accepting chemotaxis protein [K03776]
- ACBV55_19745: methyl-accepting chemotaxis protein [K03776]
- malE (ACBV55_01420): (GenBank) maltose/maltodextrin ABC transporter substrate-binding protein MalE [K10108]
- ACBV55_01650: ABC transporter substrate-binding protein [K10439]
- rbsB (ACBV55_22540): (GenBank) ribose ABC transporter substrate-binding protein RbsB [K10439]
- mglB (ACBV55_15480): (GenBank) galactose/glucose ABC transporter substrate-binding protein MglB [K10540]
- ACBV55_04285: ABC transporter substrate-binding protein [K12368]
- ACBV55_10750: ABC transporter substrate-binding protein [K12368]
- dppA (ACBV55_21760): (GenBank) dipeptide ABC transporter periplasmic-binding protein DppA [K12368]
- cheA (ACBV55_14085): (GenBank) chemotaxis protein CheA [K03407; EC 2.7.13.3]
- cheW (ACBV55_14080): (GenBank) chemotaxis protein CheW [K03408]
- cheY (ACBV55_14030): (GenBank) chemotaxis response regulator CheY [K03413]
- cheZ (ACBV55_14025): (GenBank) protein phosphatase CheZ [K03414]
- ACBV55_14035: chemotaxis response regulator protein-glutamate methylesterase [K03412; EC 3.1.1.61, 3.5.1.44]
- ACBV55_04570: chemotaxis protein [K03415]
- cheR (ACBV55_14040): (GenBank) protein-glutamate O-methyltransferase CheR [K00575; EC 2.1.1.80]
- fliG (ACBV55_14635): (GenBank) flagellar motor switch protein FliG [K02410]
- fliM (ACBV55_14665): (GenBank) flagellar motor switch protein FliM [K02416]
- fliN (ACBV55_14670): (GenBank) flagellar motor switch protein FliN [K02417]
- motA (ACBV55_14095): (GenBank) flagellar motor stator protein MotA [K02556]
- motB (ACBV55_14090): (GenBank) flagellar motor protein MotB [K02557]
